# Cell cycle organisation > mitosis and meiosis > meiotic recombination > meiotic double strand break processing > MRE11-RAD50-NBS1 (MRN) complex > component RAD50

Organism: Brassica napus
Source: MapMan bin assignment (PLAZA 5.0)

Genes assigned to this bin (2):
- A03p17990
- C03p21030

Identifier: 13.3.5.3.1.2
Parent bin: Cell cycle organisation > mitosis and meiosis > meiotic recombination > meiotic double strand break processing > MRE11-RAD50-NBS1 (MRN) complex
